A KEGG organism pathway
Organism: Myotis davidii (David's myotis) (Eukaryotes > Animals > Mammals > Chiroptera)
Derived from the reference map by orthology, which does not show that the pathway is active here.

[Interactions and regulation (reference wiring, genes placed by orthology)]
  Dopamine activates DRD2, DRD1, DRD5 and DRD3.
  DRD2 indirectly inhibits TH.
  DRD5 activates GNAQ and GNAL/102774843 [GNAS]/102775507 [GNAS].
  GNAL/102774843 [GNAS]/102775507 [GNAS] activates ADCY5.
  ADCY5 activates 3',5'-Cyclic AMP.
  3',5'-Cyclic AMP activates PRKACA/PRKACB/102759840 [PKA].
  PRKACA/PRKACB/102759840 [PKA] activates CREB1 group (CREB1, ATF2, ATF4, CREB3, CREB3L3, CREB3L1, CREB3L4, CREB3L2, CREB5, ATF6B), PPP1R1B, CACNA1C/CACNA1D, GRIN2A/GRIN2B and GRIA1 group (GRIA1, GRIA2, GRIA3, GRIA4) by phosphorylation.
  PRKACA/PRKACB/102759840 [PKA] indirectly activates MAPK14 group (MAPK14, MAPK13, MAPK12, MAPK11, MAPK8, MAPK9, 102775351 [JNK]).
  PRKACA/PRKACB/102759840 [PKA] inhibits SCN1A by phosphorylation.
  MAPK14 group activates FOS.
  PPP1R1B inhibits PPP1CB/PPP1CA/102775047 [PPP1C].
  PPP1CB/PPP1CA/102775047 [PPP1C] inhibits CACNA1C/CACNA1D, GRIN2A/GRIN2B and GRIA1 group by dephosphorylation.
  GNAQ activates PLCB1 group (PLCB1, PLCB4, PLCB3, PLCB2).
  PLCB1 group activates D-myo-Inositol 1,4,5-trisphosphate and Diacylglycerol.
  D-myo-Inositol 1,4,5-trisphosphate activates ITPR1/ITPR3.
  Diacylglycerol activates PRKCA/PRKCB/PRKCG.
  PRKCA/PRKCB/PRKCG activates FOS.
  DRD1 activates GNAQ and GNAL/102774843 [GNAS]/102775507 [GNAS].
  DRD1 binds CALY.
  DRD2 activates SLC6A3.
  DRD2 activates GNAI2 group (GNAI2, GNAI3, GNAI1, GNAO1, GNB1, GNB2, GNB3, GNB4, GNB5, GNG2, GNG4, GNG5, GNG7, GNG10, GNG11, GNG12, GNG13, GNGT2, 102774762 [GNG5], 102753337 [GNG10], 102773554 [GNG12]) and the complex of ARRB2/ARRB1 + PPP2CA group (PPP2CA, PPP2CB, PPP2R1B, PPP2R1A, PPP2R2A, PPP2R2B, PPP2R2D, PPP2R2C, PPP2R3A, PPP2R3C, PPP2R5C, PPP2R5D, PPP2R5B, PPP2R5A, PPP2R5E).
  GNAI2 group activates KCNJ3 group (KCNJ3, KCNJ6, KCNJ9, KCNJ5) and PLCB1 group.
  GNAI2 group inhibits CACNA1A/CACNA1B, SCN1A and ADCY5.
  DRD3 activates GNAI2 group.
  Calcium cation activates CALM1 group (CALM1, CALML4, CALM2, CALM3, CALML6, CALML3, CALML5, 102764405 [CALM]), PRKCA/PRKCB/PRKCG and CREB1 group.
  CALM1 group activates PPP3CC/PPP3CB/PPP3CA and CAMK2A/CAMK2D/CAMK2G.
  PPP3CC/PPP3CB/PPP3CA inhibits PPP1R1B and CACNA1C/CACNA1D by dephosphorylation.
  PPP2CA group inhibits AKT3/AKT2 by dephosphorylation.
  AKT3/AKT2 inhibits GSK3A/GSK3B by phosphorylation.
  GSK3A/GSK3B indirectly inhibits GRIN2A/GRIN2B and the complex of KIF5B/KIF5A/KIF5C + GRIA1 group.
  GSK3A/GSK3B indirectly activates the complex of CLOCK + BMAL1.

[Genes]
  MAOB (102765926): monoamine oxidase B [K00274; EC 1.4.3.4]
  MAOA (102766211): amine oxidase [flavin-containing] A [K00274; EC 1.4.3.4]
  TH (102756871): tyrosine 3-monooxygenase [K00501; EC 1.14.16.2]
  COMT (102753607): catechol-O-methyltransferase [K00545; EC 2.1.1.6]
  107181375: transmembrane O-methyltransferase [K00545; EC 2.1.1.6]
  DDC (102774614): aromatic-L-amino-acid/L-tryptophan decarboxylase [K01593; EC 4.1.1.28, 4.1.1.105]
  CALM1 (102754756): calmodulin 1 [K02183]
  CALML4 (102755062): calmodulin like 4 [K02183]
  CALM2 (102756281): calmodulin 2 [K02183]
  102764405: calmodulin-like [K02183]
  CALM3 (102772033): calmodulin 3 [K02183]
  CALML6 (102772521): calmodulin like 6 [K02183]
  CALML3 (102772812): calmodulin like 3 [K02183]
  CALML5 (102773102): calmodulin like 5 [K02183]
  CLOCK (102759548): clock circadian regulator [K02223; EC 2.3.1.48]
  BMAL1 (102758973): aryl hydrocarbon receptor nuclear translocator like [K02296]
  PRKCA (102765661): protein kinase C alpha [K02677; EC 2.7.11.13]
  GSK3B (102751662): glycogen synthase kinase 3 beta [K03083; EC 2.7.11.26]
  PPP2R1B (102758648): protein phosphatase 2 scaffold subunit Abeta [K03456]
  PPP2R1A (102762854): protein phosphatase 2 scaffold subunit Aalpha [K03456]
  DRD1 (102762916): dopamine receptor D1 [K04144]
  DRD2 (102757935): dopamine receptor D2 [K04145]
  DRD3 (102756066): dopamine receptor D3 [K04146]
  CACNA1A (102771143): calcium voltage-gated channel subunit alpha1 A [K04344]
  102759840: cGMP-dependent protein kinase 1 [K04345; EC 2.7.11.11]
  PRKACA (102772218): protein kinase cAMP-activated catalytic subunit alpha [K04345; EC 2.7.11.11]
  PRKACB (102773780): protein kinase cAMP-activated catalytic subunit beta [K04345; EC 2.7.11.11]
  GNG12 (102752682): G protein subunit gamma 12 [K04347]
  102773554: guanine nucleotide-binding protein G(I)/G(S)/G(O) subunit gamma-12 [K04347]
  PPP3CC (102753757): protein phosphatase 3 catalytic subunit gamma [K04348; EC 3.1.3.16]
  PPP3CB (102754623): protein phosphatase 3 catalytic subunit beta [K04348; EC 3.1.3.16]
  PPP3CA (102755500): protein phosphatase 3 catalytic subunit alpha [K04348; EC 3.1.3.16]
  PPP2R2A (102756870): protein phosphatase 2 regulatory subunit Balpha [K04354]
  PPP2R2B (102772844): protein phosphatase 2 regulatory subunit Bbeta [K04354]
  PPP2R2D (102773953): protein phosphatase 2 regulatory subunit Bdelta [K04354]
  PPP2R2C (102774976): protein phosphatase 2 regulatory subunit Bgamma [K04354]
  ATF4 (102763654): activating transcription factor 4 [K04374]
  FOS (102764239): Fos proto-oncogene, AP-1 transcription factor subunit [K04379]
  PPP2CA (102762679): protein phosphatase 2 catalytic subunit alpha [K04382; EC 3.1.3.16]
  PPP2CB (102771922): protein phosphatase 2 catalytic subunit beta [K04382; EC 3.1.3.16]
  ARRB2 (102765545): arrestin beta 2 [K04439]
  ARRB1 (102770259): arrestin beta 1 [K04439]
  MAPK8 (102764416): mitogen-activated protein kinase 8 [K04440; EC 2.7.11.24]
  MAPK9 (102772062): mitogen-activated protein kinase 9 [K04440; EC 2.7.11.24]
  102775351: mitogen-activated protein kinase 10 [K04440; EC 2.7.11.24]
  MAPK14 (102755728): mitogen-activated protein kinase 14 [K04441; EC 2.7.11.24]
  MAPK13 (102756012): mitogen-activated protein kinase 13 [K04441; EC 2.7.11.24]
  MAPK12 (102770021): mitogen-activated protein kinase 12 [K04441; EC 2.7.11.24]
  MAPK11 (102770309): mitogen-activated protein kinase 11 [K04441; EC 2.7.11.24]
  ATF2 (102761389): activating transcription factor 2 [K04450]
  AKT3 (102772266): AKT serine/threonine kinase 3 [K04456; EC 2.7.11.1]
  AKT2 (102773065): AKT serine/threonine kinase 2 [K04456; EC 2.7.11.1]
  CAMK2A (102764742): calcium/calmodulin dependent protein kinase II alpha [K04515; EC 2.7.11.17]
  CAMK2D (102765684): calcium/calmodulin dependent protein kinase II delta [K04515; EC 2.7.11.17]
  CAMK2G (102773049): calcium/calmodulin dependent protein kinase II gamma [K04515; EC 2.7.11.17]
  GNAO1 (102765603): G protein subunit alpha o1 [K04534]
  GNB1 (102764577): G protein subunit beta 1 [K04536]
  GNB2 (102762354): G protein subunit beta 2 [K04537]
  GNB4 (102761136): G protein subunit beta 4 [K04538]
  GNB5 (102765079): G protein subunit beta 5 [K04539]
  GNG4 (107182728): G protein subunit gamma 4 [K04541]
  GNG5 (102759351): G protein subunit gamma 5 [K04542]
  102774762: guanine nucleotide-binding protein G(I)/G(S)/G(O) subunit gamma-5 [K04542]
  GNG7 (102751276): G protein subunit gamma 7 [K04543]
  102753337: guanine nucleotide-binding protein G(I)/G(S)/G(O) subunit gamma-10 [K04545]
  GNG10 (102769875): G protein subunit gamma 10 [K04545]
  GNG11 (102769983): guanine nucleotide-binding protein G(I)/G(S)/G(O) subunit gamma-11 [K04546]
  GNG13 (102770191): G protein subunit gamma 13 [K04547]
  GNGT2 (102754858): G protein subunit gamma transducin 2 [K04549]
  GNAI2 (102754275): G protein subunit alpha i2 [K04630]
  GNAI3 (102765504): G protein subunit alpha i3 [K04630]
  GNAI1 (102766400): G protein subunit alpha i1 [K04630]
  102774843: guanine nucleotide-binding protein G(s) subunit alpha [K04632]
  102775507: guanine nucleotide-binding protein G(s) subunit alpha [K04632]
  GNAL (102759466): G protein subunit alpha L [K04633]
  GNAQ (102760847): G protein subunit alpha q [K04634]
  SCN1A (102766647): voltage-gated sodium channel type I alpha [K04833]
  CACNA1B (102756826): calcium voltage-gated channel subunit alpha1 B [K04849]
  CACNA1C (102753812): calcium voltage-gated channel subunit alpha1 C [K04850]
  CACNA1D (102761441): calcium voltage-gated channel subunit alpha1 D [K04851]
  ITPR1 (102755292): inositol 1,4,5-trisphosphate receptor type 1 [K04958]
  ITPR3 (102764661): inositol 1,4,5-trisphosphate receptor type 3 [K04960]
  KCNJ3 (102764090): potassium voltage-gated channel subfamily J member 3 [K04997]
  KCNJ5 (102758324): potassium voltage-gated channel subfamily J member 5 [K04999]
  KCNJ6 (102767915): potassium voltage-gated channel subfamily J member 6 [K05000]
  KCNJ9 (102760671): potassium voltage-gated channel subfamily J member 9 [K05002]
  SLC6A3 (102770667): solute carrier family 6 member 3 [K05036]
  GRIA1 (102774402): glutamate ionotropic receptor AMPA type subunit 1 [K05197]
  GRIA2 (102770040): glutamate ionotropic receptor AMPA type subunit 2 [K05198]
  GRIA3 (102754500): glutamate ionotropic receptor AMPA type subunit 3 [K05199]
  GRIA4 (102772770): glutamate ionotropic receptor AMPA type subunit 4 [K05200]
  GRIN2A (102771313): glutamate ionotropic receptor NMDA type subunit 2A [K05209]
  GRIN2B (102759239): glutamate ionotropic receptor NMDA type subunit 2B [K05210]
  DRD5 (102771834): dopamine receptor D5 [K05840]
  PLCB1 (102751685): phospholipase C beta 1 [K05858; EC 3.1.4.11]
  PLCB4 (102751959): phospholipase C beta 4 [K05858; EC 3.1.4.11]
  PLCB3 (102755123): phospholipase C beta 3 [K05858; EC 3.1.4.11]
  PLCB2 (102760520): phospholipase C beta 2 [K05858; EC 3.1.4.11]
  CREB1 (102754892): cAMP responsive element binding protein 1 [K05870]
  PPP1CB (102760260): protein phosphatase 1 catalytic subunit beta [K06269; EC 3.1.3.16]
  PPP1CA (102764391): protein phosphatase 1 catalytic subunit alpha [K06269; EC 3.1.3.16]
  102775047: serine/threonine-protein phosphatase PP1-gamma catalytic subunit-like [K06269; EC 3.1.3.16]
  GNB3 (102759440): G protein subunit beta 3 [K07825]
  GNG2 (102771107): G protein subunit gamma 2 [K07826]
  ADCY5 (102760678): adenylate cyclase 5 [K08045; EC 4.6.1.1]
  SLC18A1 (102757123): solute carrier family 18 member A1 [K08155]
  SLC18A2 (102764776): solute carrier family 18 member A2 [K08155]
  GSK3A (102765679): glycogen synthase kinase 3 alpha [K08822; EC 2.7.11.26]
  CREB5 (102769297): cAMP responsive element binding protein 5 [K09047]
  CREB3 (102762431): cAMP responsive element binding protein 3 [K09048]
  CREB3L3 (102764297): cAMP responsive element binding protein 3 like 3 [K09048]
  CREB3L1 (102768092): cAMP responsive element binding protein 3 like 1 [K09048]
  CREB3L4 (102772259): cAMP responsive element binding protein 3 like 4 [K09048]
  CREB3L2 (102773515): cAMP responsive element binding protein 3 like 2 [K09048]
  ATF6B (102767346): activating transcription factor 6 beta [K09049]
  KIF5B (102754863): kinesin family member 5B [K10396; EC 5.6.1.3]
  KIF5A (102762036): kinesin family member 5A [K10396; EC 5.6.1.3]
  KIF5C (102772041): kinesin family member 5C [K10396; EC 5.6.1.3]
  PPP2R3A (102753112): protein phosphatase 2 regulatory subunit B''alpha [K11583]
  PPP2R3C (102765775): protein phosphatase 2 regulatory subunit B''gamma [K11583]
  PPP2R5C (102758104): protein phosphatase 2 regulatory subunit B'gamma [K11584]
  PPP2R5D (102761846): protein phosphatase 2 regulatory subunit B'delta [K11584]
  PPP2R5B (102767336): protein phosphatase 2 regulatory subunit B'beta [K11584]
  PPP2R5A (102767522): protein phosphatase 2 regulatory subunit B'alpha [K11584]
  PPP2R5E (102773081): protein phosphatase 2 regulatory subunit B'epsilon [K11584]
  CALY (102761445): calcyon neuron specific vesicular protein [K15493]
  PPP1R1B (102770229): protein phosphatase 1 regulatory inhibitor subunit 1B [K15494]
  PRKCB (102757004): protein kinase C beta [K19662; EC 2.7.11.13]
  PRKCG (102756030): protein kinase C gamma [K19663; EC 2.7.11.13]

This pathway is Dopaminergic synapse - Myotis davidii (David's myotis).
KEGG pathway myd04728
Class: Organismal Systems > Nervous system
